A KEGG organism pathway
Organism: Thamnophis sirtalis (common garter snake) (Eukaryotes > Animals > Reptiles > Squamata)
Projected from a reference pathway through KEGG orthologs, so not all of it need apply to this organism.
Only part of this genome's gene assignments is listed here.

Reaction sequence 1:
1. Lactosylceramide => Lc3Cer. UDP-N-acetyl-D-glucosamine + Lactosylceramide <=> UDP + Lc3Cer (R05971, EC 2.4.1.206). Catalysed by beta-1,3-N-acetylglucosaminyltransferase 5: B3GNT5 (106555717).
2. Lc3Cer => Lc4Cer. UDP-D-galactose + Lc3Cer <=> UDP + Lc4Cer (R06006, EC 2.4.1.86). Catalysed by beta-1,3-galactosyltransferase 1: B3GALT1 (106553684); beta-1,3-galactosyltransferase 2: B3GALT2 (106557218), B3GALT2 (106557219).

Further reactions:
  Lc3Cer => Paragloboside. UDP-D-galactose + Lc3Cer <=> UDP + Paragloboside (R05977, EC 2.4.1.275, 2.4.1.-). Catalysed by beta-1,4-galactosyltransferase 1: B4GALT1 (106557055); beta-1,4-galactosyltransferase 2: B4GALT2 (106546760); beta-1,4-galactosyltransferase 3: 106544528, 106549006, B4GALT3 (106550798); beta-1,4-galactosyltransferase 4: B4GALT4 (106549008).
  Lc4Cer => 3'-isoLM1. CMP-N-acetylneuraminate + Lc4Cer <=> CMP + 3'-isoLM1 (R06153, EC 2.4.3.6). Catalysed by N-acetyllactosaminide alpha-2,3-sialyltransferase (sialyltransferase 6): ST3GAL3 (106539862); beta-galactoside alpha-2,3-sialyltransferase (sialyltransferase 4C): ST3GAL4 (106547850).
  Lc4Cer => IV2Fuc-Lc4Cer. GDP-L-fucose + Lc4Cer <=> GDP + IV2Fuc-Lc4Cer (R06156, EC 2.4.1.69). Catalysed by galactoside 2-L-fucosyltransferase 1/2: FUT2 (106538382).
  Lc4Cer => (Gal)3 (Glc)1 (GlcNAc)1 (Cer)1. UDP-D-galactose + Lc4Cer <=> UDP + G00038 (R06169, EC 2.4.1.87). Catalysed by N-acetyllactosaminide 3-alpha-galactosyltransferase: GLT6D1 (106542602).
  (Gal)3 (Glc)1 (GlcNAc)1 (Cer)1 => Type IB glycolipid. GDP-L-fucose + G00038 <=> GDP + Type IB glycolipid (R06170, EC 2.4.1.69). Catalysed by galactoside 2-L-fucosyltransferase 1/2: FUT2.
  Paragloboside => nLc5Cer. UDP-N-acetyl-D-glucosamine + Paragloboside <=> UDP + nLc5Cer (R05975, EC 2.4.1.149). Catalysed by N-acetyllactosaminide beta-1,3-N-acetylglucosaminyltransferase: B3GNT2 (106540975); beta-1,3-N-acetylglucosaminyltransferase 3: 106556824.
  nLc5Cer => nLc6Cer. UDP-D-galactose + nLc5Cer <=> UDP + nLc6Cer (R06033, EC 2.4.1.-). Catalysed by beta-1,4-galactosyltransferase 1: B4GALT1; beta-1,4-galactosyltransferase 3: 106544528, 106549006, B4GALT3; beta-1,4-galactosyltransferase 4: B4GALT4.
  nLc6Cer => nLc7Cer. UDP-N-acetyl-D-glucosamine + nLc6Cer <=> UDP + nLc7Cer (R05974, EC 2.4.1.149). Catalysed by N-acetyllactosaminide beta-1,3-N-acetylglucosaminyltransferase: B3GNT2; beta-1,3-N-acetylglucosaminyltransferase 3: 106556824.
  nLc6Cer => VI2Fuc-nLc6. GDP-L-fucose + nLc6Cer <=> GDP + VI2Fuc-nLc6 (R06035, EC 2.4.1.69). Catalysed by galactoside 2-L-fucosyltransferase 1/2: FUT2.
  VI2Fuc-nLc6 => (Gal)3 (Glc)1 (GlcNAc)2 (LFuc)2 (Cer)1. GDP-L-fucose + VI2Fuc-nLc6 <=> GDP + G00081 (R06076, EC 2.4.1.152). Catalysed by 4-galactosyl-N-acetylglucosaminide 3-alpha-L-fucosyltransferase: FUT9 (106541661), 106554991; galactoside alpha-1,3-fucosyltransferase 4: FUT4 (106548451).
  (Gal)3 (Glc)1 (GlcNAc)2 (LFuc)2 (Cer)1 => Trifucosyl Lewis y. GDP-L-fucose + G00081 <=> GDP + Trifucosyl Lewis y (R06227, EC 2.4.1.152, 2.4.1.-). Catalysed by 4-galactosyl-N-acetylglucosaminide 3-alpha-L-fucosyltransferase: FUT9, 106554991; galactoside alpha-1,3-fucosyltransferase 4: FUT4.
  nLc6Cer => VI3NeuAc-nLc6Cer. CMP-N-acetylneuraminate + nLc6Cer <=> CMP + VI3NeuAc-nLc6Cer (R06037, EC 2.4.3.6). Catalysed by N-acetyllactosaminide alpha-2,3-sialyltransferase (sialyltransferase 10): ST3GAL6 (106554512).
  nLc6Cer => V3Fuc-nLc6Cer. GDP-L-fucose + nLc6Cer <=> GDP + V3Fuc-nLc6Cer (R06038, EC 2.4.1.152, 2.4.1.-). Catalysed by 4-galactosyl-N-acetylglucosaminide 3-alpha-L-fucosyltransferase: FUT9, 106554991; galactoside alpha-1,3-fucosyltransferase 4: FUT4.
  V3Fuc-nLc6Cer => V3Fuc,III3Fuc-nLc6Cer. GDP-L-fucose + V3Fuc-nLc6Cer <=> GDP + V3Fuc,III3Fuc-nLc6Cer (R06221, EC 2.4.1.152, 2.4.1.-). Catalysed by 4-galactosyl-N-acetylglucosaminide 3-alpha-L-fucosyltransferase: FUT9, 106554991; galactoside alpha-1,3-fucosyltransferase 4: FUT4.
  nLc6Cer => (Gal)3 (Glc)1 (GlcNAc)3 (Cer)1. UDP-N-acetyl-D-glucosamine + nLc6Cer <=> UDP + G00077 (R06189, EC 2.4.1.150). Catalysed by N-acetyllactosaminide beta-1,6-N-acetylglucosaminyltransferase: GCNT2 (106543763).
  nLc6Cer => III3Fuc-nLc6Cer. GDP-L-fucose + nLc6Cer <=> GDP + III3Fuc-nLc6Cer (R06230, EC 2.4.1.152, 2.4.1.-). Catalysed by 4-galactosyl-N-acetylglucosaminide 3-alpha-L-fucosyltransferase: FUT9, 106554991; galactoside alpha-1,3-fucosyltransferase 4: FUT4.
  Paragloboside => IV3Gala-nLc4-Cer. UDP-D-galactose + Paragloboside <=> UDP + IV3Gala-nLc4-Cer (R05978, EC 2.4.1.87). Catalysed by N-acetyllactosaminide 3-alpha-galactosyltransferase: GLT6D1.
  IV3Gala-nLc4-Cer => Type II B antigen. GDP-L-fucose + IV3Gala-nLc4-Cer <=> GDP + Type II B antigen (R06027, EC 2.4.1.-). Catalysed by galactoside 2-L-fucosyltransferase 1/2: FUT2.
  Paragloboside => IV2Fuc-nLc4Cer. GDP-L-fucose + Paragloboside <=> GDP + IV2Fuc-nLc4Cer (R06024, EC 2.4.1.69). Catalysed by galactoside 2-L-fucosyltransferase 1/2: FUT2.
  IV2Fuc-nLc4Cer => III3,IV2Fuc-nLc4Cer. GDP-L-fucose + IV2Fuc-nLc4Cer <=> GDP + III3,IV2Fuc-nLc4Cer (R06095, EC 2.4.1.152, 2.4.1.-). Catalysed by 4-galactosyl-N-acetylglucosaminide 3-alpha-L-fucosyltransferase: FUT9, 106554991; galactoside alpha-1,3-fucosyltransferase 4: FUT4.
  Paragloboside => III3Fuc-nLc4Cer. GDP-L-fucose + Paragloboside <=> GDP + III3Fuc-nLc4Cer (R06025, EC 2.4.1.152, 2.4.1.-). Catalysed by 4-galactosyl-N-acetylglucosaminide 3-alpha-L-fucosyltransferase: FUT9, 106554991; galactoside alpha-1,3-fucosyltransferase 4: FUT4.
  Paragloboside => Sialyl-3-paragloboside. CMP-N-acetylneuraminate + Paragloboside <=> CMP + Sialyl-3-paragloboside (R06026, EC 2.4.3.6). Catalysed by N-acetyllactosaminide alpha-2,3-sialyltransferase (sialyltransferase 10): ST3GAL6.
  Sialyl-3-paragloboside => 3',8'-LD1. CMP-N-acetylneuraminate + Sialyl-3-paragloboside <=> CMP + 3',8'-LD1 (R06032, EC 2.4.3.8). Catalysed by alpha-N-acetylneuraminate alpha-2,8-sialyltransferase (sialyltransferase 8A): ST8SIA1 (106547779).
  Sialyl-3-paragloboside => IV3NeuAc,III3Fuc-nLc4Cer. GDP-L-fucose + Sialyl-3-paragloboside <=> GDP + IV3NeuAc,III3Fuc-nLc4Cer (R06075, EC 2.4.1.-). Catalysed by galactoside alpha-1,3-fucosyltransferase 4: FUT4; galactoside alpha-1,3-fucosyltransferase 7: FUT7 (106542581).
  Sialyl-3-paragloboside => IV4GalNAcb-SPG ganglioside. Sialyl-3-paragloboside + UDP-N-acetyl-D-galactosamine <=> IV4GalNAcb-SPG ganglioside + UDP (R13169, EC 2.4.1.165). Catalysed by beta-1,4-N-acetylgalactosaminyltransferase 2: B4GALNT2 (106555947).
  Gal-TypeIIA glycolipid => Type IIIH glycolipid. GDP-L-fucose + Gal-TypeIIA glycolipid <=> GDP + Type IIIH glycolipid (R06031, EC 2.4.1.69). Catalysed by galactoside 2-L-fucosyltransferase 1/2: FUT2.
  nLc8Cer => (Gal)4 (Glc)1 (GlcNAc)3 (LFuc)1 (Cer)1. GDP-L-fucose + nLc8Cer <=> GDP + G00084 (R06039, EC 2.4.1.152, 2.4.1.-). Catalysed by 4-galactosyl-N-acetylglucosaminide 3-alpha-L-fucosyltransferase: FUT9, 106554991; galactoside alpha-1,3-fucosyltransferase 4: FUT4.
  (Gal)4 (Glc)1 (GlcNAc)3 (LFuc)1 (Cer)1 => (Gal)4 (Glc)1 (GlcNAc)3 (LFuc)2 (Cer)1. GDP-L-fucose + G00084 <=> GDP + G00085 (R06222, EC 2.4.1.152, 2.4.1.-). Catalysed by 4-galactosyl-N-acetylglucosaminide 3-alpha-L-fucosyltransferase: FUT9, 106554991; galactoside alpha-1,3-fucosyltransferase 4: FUT4.
  (Gal)4 (Glc)1 (GlcNAc)3 (LFuc)2 (Cer)1 => (Gal)4 (Glc)1 (GlcNAc)3 (LFuc)3 (Cer)1. GDP-L-fucose + G00085 <=> GDP + G00086 (R06224, EC 2.4.1.152, 2.4.1.-). Catalysed by 4-galactosyl-N-acetylglucosaminide 3-alpha-L-fucosyltransferase: FUT9, 106554991; galactoside alpha-1,3-fucosyltransferase 4: FUT4.
  (Gal)4 (GalNAc)1 (Glc)1 (GlcNAc)2 (LFuc)1 (Cer)1 => (Gal)4 (GalNAc)1 (Glc)1 (GlcNAc)2 (LFuc)2 (Cer)1. GDP-L-fucose + G00073 <=> GDP + G00074 (R06041, EC 2.4.1.69). Catalysed by galactoside 2-L-fucosyltransferase 1/2: FUT2.
  GDP-L-fucose + iso-nLc8Cer <=> GDP + Monofucosyllactoisooctaosylceramide (R06085, EC 2.4.1.69). Catalysed by galactoside 2-L-fucosyltransferase 1/2: FUT2.
  GDP-L-fucose + Monofucosyllactoisooctaosylceramide <=> GDP + G00079 (R06086, EC 2.4.1.69). Catalysed by galactoside 2-L-fucosyltransferase 1/2: FUT2.
  GDP-L-fucose + iso-nLc8Cer <=> GDP + Monofucosyllactoisooctaosylceramide (R06089, EC 2.4.1.69). Catalysed by galactoside 2-L-fucosyltransferase 1/2: FUT2.
  GDP-L-fucose + Monofucosyllactoisooctaosylceramide <=> GDP + G00079 (R06090, EC 2.4.1.69). Catalysed by galactoside 2-L-fucosyltransferase 1/2: FUT2.

The pathway described above: Glycosphingolipid biosynthesis - lacto and neolacto series - Thamnophis sirtalis (common garter snake)
KEGG pathway tsr00601
Class: Metabolism > Glycan biosynthesis and metabolism

Modules complete in this genome:
  Glycosphingolipid biosynthesis, lacto-series, LacCer => Lc4Cer (M00070)
  Glycosphingolipid biosynthesis, neolacto-series, LacCer => nLc4Cer (M00071)
